Pathway: Butanoate metabolism - Collimonas pratensis
KEGG pathway cpra00650
Organism: Collimonas pratensis (Prokaryotes > Bacteria > Betaproteobacteria > Collimonas)
Genes are placed on KEGG's reference pathway by orthology. The organism may not use every step.
Class: Metabolism > Carbohydrate metabolism

Ketone body biosynthesis, acetyl-CoA => acetoacetate/3-hydroxybutyrate/acetone (module M00088, partly present)
(1) Acetyl-CoA <=> Acetoacetyl-CoA. 2 Acetyl-CoA <=> CoA + Acetoacetyl-CoA (R00238, EC 2.3.1.9). Catalysed by acetyl-CoA C-acetyltransferase: CPter91_0566, CPter91_3866, CPter91_5341.
(2) Acetoacetyl-CoA + Acetyl-CoA => (S)-3-Hydroxy-3-methylglutaryl-CoA. Reaction R01978. No gene is listed for this step.
(3) (S)-3-Hydroxy-3-methylglutaryl-CoA => Acetoacetate + Acetyl-CoA. (S)-3-Hydroxy-3-methylglutaryl-CoA <=> Acetyl-CoA + Acetoacetate (R01360, EC 4.1.3.4). Catalysed by hydroxymethylglutaryl-CoA lyase: CPter91_5322.
(4) Acetoacetate <=> (R)-3-Hydroxybutanoate. (R)-3-Hydroxybutanoate + NAD+ <=> Acetoacetate + NADH + H+ (R01361, EC 1.1.1.30). Catalysed by 3-hydroxybutyrate dehydrogenase: CPter91_3560.
(5) From the product of step 3: Acetoacetate => Acetone. Acetoacetate <=> Acetone + CO2 (R01366, EC 4.1.1.4). Catalysed by acetoacetate decarboxylase: CPter91_3559.

GABA (gamma-Aminobutyrate) shunt (module M00027, partly present)
(1) L-Glutamate => 4-Aminobutanoate. Reaction R00261. No gene is listed for this step.
(2) 4-Aminobutanoate <=> Succinate semialdehyde. 4-Aminobutanoate + 2-Oxoglutarate <=> Succinate semialdehyde + L-Glutamate (R01648, EC 2.6.1.19). Catalysed by 4-aminobutyrate aminotransferase: gabT (CPter91_5454).
(3) Succinate semialdehyde => Succinate. Succinate semialdehyde + NAD+ + H2O <=> Succinate + NADH + H+ (R00713, EC 1.2.1.16). Catalysed by succinate-semialdehyde dehydrogenase / glutarate-semialdehyde dehydrogenase: CPter91_0386, gabD (CPter91_5449). Alternatively: Succinate semialdehyde + NADP+ + H2O <=> Succinate + NADPH + H+ (R00714, EC 1.2.1.16, 1.2.1.79). Catalysed by succinate-semialdehyde dehydrogenase / glutarate-semialdehyde dehydrogenase: CPter91_0386, gabD.

Further reactions
Acetoacetate <=> Acetoacetyl-CoA. Succinyl-CoA + Acetoacetate <=> Succinate + Acetoacetyl-CoA (R00410, EC 2.8.3.5). Catalysed by 3-oxoacid CoA-transferase subunit A: CPter91_2102; 3-oxoacid CoA-transferase subunit B: CPter91_2103.
Succinate <=> Fumarate. Quinone + Succinate <=> Hydroquinone + Fumarate (R02164, EC 1.3.5.1). Catalysed by succinate dehydrogenase flavoprotein subunit: sdhA (CPter91_2289); succinate dehydrogenase iron-sulfur subunit: CPter91_2290; succinate dehydrogenase cytochrome b subunit: sdhC (CPter91_2287); succinate dehydrogenase membrane anchor subunit: sdhD (CPter91_2288).
(R)-Malate <=> Pyruvate. (R)-Malate + NAD+ <=> Pyruvate + CO2 + NADH + H+ (R00215, EC 1.1.1.83). Catalysed by tartrate dehydrogenase/decarboxylase / D-malate dehydrogenase: CPter91_0387.
Pyruvate => (S)-2-Acetolactate. (S)-2-Acetolactate + CO2 <=> 2 Pyruvate (R00226, EC 2.2.1.6). Catalysed by acetolactate synthase I/II/III large subunit: ilvB (CPter91_3780); acetolactate synthase I/III small subunit: ilvN (CPter91_3779).
Crotonoyl-CoA => Butanoyl-CoA. Butanoyl-CoA + NAD+ <=> Crotonoyl-CoA + NADH + H+ (R01171, EC 1.3.1.44). Catalysed by enoyl-[acyl-carrier protein] reductase / trans-2-enoyl-CoA reductase (NAD+): CPter91_1940.
Crotonoyl-CoA <=> (S)-3-Hydroxybutanoyl-CoA. (S)-3-Hydroxybutanoyl-CoA <=> Crotonoyl-CoA + H2O (R03026, EC 4.2.1.17). Catalysed by enoyl-CoA hydratase: CPter91_0819; 3-hydroxyacyl-CoA dehydrogenase / enoyl-CoA hydratase / 3-hydroxybutyryl-CoA epimerase: CPter91_3867.
(S)-3-Hydroxybutanoyl-CoA <=> Acetoacetyl-CoA. (S)-3-Hydroxybutanoyl-CoA + NAD+ <=> Acetoacetyl-CoA + NADH + H+ (R01975, EC 1.1.1.35). Catalysed by 3-hydroxyacyl-CoA dehydrogenase / enoyl-CoA hydratase / 3-hydroxybutyryl-CoA epimerase: CPter91_3867; 3-hydroxyacyl-CoA dehydrogenase: CPter91_0615.
(S)-3-Hydroxybutanoyl-CoA <=> (R)-3-Hydroxybutanoyl-CoA (R03276, EC 5.1.2.3). Catalysed by 3-hydroxyacyl-CoA dehydrogenase / enoyl-CoA hydratase / 3-hydroxybutyryl-CoA epimerase: CPter91_3867.
(R)-3-Hydroxybutanoyl-CoA <=> Acetoacetyl-CoA. (R)-3-Hydroxybutanoyl-CoA + NADP+ <=> Acetoacetyl-CoA + NADPH + H+ (R01977, EC 1.1.1.36). Catalysed by acetoacetyl-CoA reductase: phbB-1 (CPter91_2318).
(R)-3-Hydroxybutanoyl-CoA <=> Poly-beta-hydroxybutyrate. n (R)-3-Hydroxybutanoyl-CoA <=> Poly-beta-hydroxybutyrate + n CoA (R04254, EC 2.3.1.304). Catalysed by poly[(R)-3-hydroxyalkanoate] polymerase subunit PhaC: phbC (CPter91_2317).
Poly-beta-hydroxybutyrate <=> (R)-3-((R)-3-Hydroxybutanoyloxy)butanoate. Poly-beta-hydroxybutyrate + H2O <=> Poly[(R)-3-hydroxybutanoate]x + (R)-3-((R)-3-Hydroxybutanoyloxy)butanoate (R05118, EC 3.1.1.75). Catalysed by poly(3-hydroxybutyrate) depolymerase: phaZ (CPter91_3271), phaZ (CPter91_4787).
